Organism: Anaerocolumna sedimenticola. Proteins placed by automatic annotation (unreviewed entries).

Member: protein-tyrosine-phosphatase (EC 3.1.3.48). Genes: Ana3638_03610 (A0A6P1TFL7), Ana3638_03530 (A0A6P1TFP3)
  O-phospho-L-tyrosyl-[protein] + H2O = L-tyrosyl-[protein] + phosphate [RHEA:10684]

Pathway: capsule polysaccharide biosynthesis (capsule biogenesis) in Anaerocolumna sedimenticola.
